# Polyketide sugar unit biosynthesis - Candidatus Steffania adelgidicola
KEGG pathway sade00523
Organism: Candidatus Steffania adelgidicola (Prokaryotes > Bacteria > other Gammaproteobacteria > Steffania)
The steps and any description are KEGG's general ones. This genome's genes are matched to them by orthology.
Class: Metabolism > Metabolism of terpenoids and polyketides

dTDP-L-Rha biosynthesis, Glc-1P => dTDP-L-Rha (module M00793, complete in this genome)
1. D-Glucose 1-phosphate => dTDP-glucose. dTTP + D-Glucose 1-phosphate <=> Diphosphate + dTDP-glucose (R02328, EC 2.7.7.24). Catalysed by glucose-1-phosphate thymidylyltransferase: rffH (GFK82_00088).
2. dTDP-glucose => dTDP-4-oxo-6-deoxy-D-glucose. dTDP-glucose <=> dTDP-4-oxo-6-deoxy-D-glucose + H2O (R06513, EC 4.2.1.46). Catalysed by dTDP-glucose 4,6-dehydratase: rffG (GFK82_00087).
3. dTDP-4-oxo-6-deoxy-D-glucose <=> dTDP-4-dehydro-beta-L-rhamnose (R06514, EC 5.1.3.13). Catalysed by dTDP-4-dehydrorhamnose 3,5-epimerase: rmlC (GFK82_00050).
4. dTDP-4-dehydro-beta-L-rhamnose => dTDP-L-rhamnose. dTDP-L-rhamnose + NADP+ <=> dTDP-4-dehydro-beta-L-rhamnose + NADPH + H+ (R02777, EC 1.1.1.133). Catalysed by dTDP-4-dehydrorhamnose reductase: rmlD (GFK82_00535).

Compounds on the reference map, across all species
D-Glucose 1-phosphate; dTDP-4-dehydro-beta-L-rhamnose; dTDP-glucose; dTDP-6-deoxy-beta-L-talose; dTDP-L-rhamnose; dTDP-4-amino-4,6-dideoxy-D-glucose; dTDP-D-glucuronate; dTDP-3,4-dioxo-2,6-dideoxy-D-glucose; dTDP-D-fucose; dTDP-4-dimethylamino-4,6-dideoxy-5-C-methyl-D-allose; dTDP-4-oxo-5-C-methyl-L-rhamnose; dTDP-4-amino-4,6-dideoxy-5-C-methyl-D-allose; dTDP-4-oxo-6-deoxy-D-glucose; dTDP-3-oxo-6-deoxy-D-glucose; dTDP-3-oxo-4,6-dideoxy-D-glucose; dTDP-3-amino-3,4,6-trideoxy-D-glucose; dTDP-D-desosamine; dTDP-6-deoxy-D-allose; dTDP-3-methyl-4-oxo-2,6-dideoxy-L-allose; dTDP-L-mycarose; Maltol; dTDP-L-megosamine; dTDP-L-olivose; dTDP-L-oleandrose; dTDP-4-oxo-2,6-dideoxy-D-glucose; dTDP-3-amino-3,6-dideoxy-D-glucose; dTDP-4-oxo-6-deoxy-D-allose; dTDP-4-oxo-2,6-dideoxy-L-mannose; dTDP-4-oxo-2,6-dideoxy-D-allose; dTDP-D-mycaminose; dTDP-3-amino-2,3,6-trideoxy-4-keto-D-glucose; dTDP-5-dimethyl-L-lyxose; dTDP-3-oxo-2,6-dideoxy-D-glucose; dTDP-2,6-dideoxy-D-kanosamine; dTDP-D-angolosamine; dTDP-4-oxo-2,3,6-trideoxy-D-glucose; dTDP-4-amino-2,3,4,6-tetradeoxy-D-glucose; dTDP-D-forosamine; dTDP-3-methyl-4-oxo-2,6-dideoxy-D-glucose; dTDP-3-amino-3,6-dideoxy-alpha-D-galactopyranose; dTDP-3-dimethylamino-3,6-dideoxy-alpha-D-galactopyranose; dTDP-3-dehydro-6-deoxy-alpha-D-galactopyranose; dTDP-3-acetamido-3,6-dideoxy-alpha-D-galactopyranose; dTDP-alpha-D-fucofuranose; dTDP-3-O-methyl-4-oxo-2,6-dideoxy-L-mannose; dTDP-3-N,N-dimethylamino-2,3,6-trideoxy-4-keto-D-glucose; dTDP-3-N,N-dimethylamino-4-oxo-2,3,6-trideoxy-L-allose; dTDP-4-hydroxyamino-4,6-dideoxy-alpha-D-glucose; dTDP-4-deoxy-4-thio-alpha-D-digitoxose; dTDP-3-O-methyl-beta-L-rhamnose; dTDP-4-oxo-alpha-D-xylose; dTDP-4-oxo-2-deoxy-alpha-D-pentos-2-ene; dTDP-4-oxo-2-deoxy-beta-L-xylose; dTDP-4-amino-2,4-dideoxy-beta-L-xylose; dTDP-4-methylamino-2,4-dideoxy-beta-L-xylose; dTDP-4-ethylamino-3-O-methyl-2,4-dideoxy-L-threo-pentopyranose; dTDP-3-methyl-4-oxo-alpha-D-ribopyranose; dTDP-madurosamine

Modules complete in this genome
dTDP-L-Rha biosynthesis, Glc-1P => dTDP-L-Rha (M00793)

Related pathways
Novobiocin biosynthesis; Amino sugar and nucleotide sugar metabolism; Streptomycin biosynthesis
